EMBL GEMs Lacimicrobium alkaliphilum YelD216: Murein Recycling
Organism: Lacimicrobium alkaliphilum YelD216
28 reactions and 21 genes.
The model file names no subsystems; reactions are grouped by the subsystem or pathway that their identifiers have in BiGG, VMH, KEGG or MetaCyc, so a group may be only a fragment of its pathway.

reaction | equation | compartment | EC | gene rule | PMID
ALAALAD: D-alanine-D-alanine dipeptidase | D-Alanyl-D-alanine + H2O -> 2 D-Alanine | cytosol | 3.4.13.22 | WP_062484222.1 or WP_082633304.1 | -
MDDEP4pp: Murein D,D-endopeptidase (murein4px4px4p) (periplasm) | H2O + Three disacharide linked murein units (tetrapeptide crosslinked tetrapeptide (A2pm->D-ala) & tetrapeptide corsslinked tetrapeptide (A2pm->D-ala)) (middle of chain) -> Three disacharide linked murein units (tetrapeptide crosslinked tetrapeptide (A2pm->D-ala), one uncrosslinked tetrapaptide) (middle of chain) | periplasm | - | - | -
MLTGY4pp: Murein lytic transglycosylase (murein4px4p4p) (periplasm) | Three disacharide linked murein units (tetrapeptide crosslinked tetrapeptide (A2pm->D-ala), one uncrosslinked tetrapaptide) (middle of chain) -> N-Acetyl-D-glucosamine(anhydrous)N-Acetylmuramyl-tetrapeptide + Two disacharide linked murein units, tetrapeptide corsslinked tetrapeptide (A2pm->D-ala) (middle of chain) | periplasm | - | WP_062478661.1 or WP_062480634.1 or WP_062481016.1 or WP_062483424.1 | -
AGM4PApp: N-Acetyl-D-glucosamine(anhydrous)N-Acetylmuramyl-tetrapeptide amidase (periplasm) | N-Acetyl-D-glucosamine(anhydrous)N-Acetylmuramyl-tetrapeptide + H2O -> L-alanine-D-glutamate-meso-2,6-diaminoheptanedioate-D-alanine + N-Acetyl-D-glucosamine(anhydrous)N-Acetylmuramic acid | periplasm | - | WP_062483395.1 | -
AGMt2pp: GlcNAc-anhMurNAc transport in via proton symport (periplasm) | N-Acetyl-D-glucosamine(anhydrous)N-Acetylmuramic acid [periplasm] + H+ [periplasm] -> N-Acetyl-D-glucosamine(anhydrous)N-Acetylmuramic acid [cytosol] + H+ [cytosol] | several | - | WP_062476683.1 | -
AGMH: N-Acetyl-D-glucosamine(anhydrous)N-Acetylmuramyl beta -1,4-N-acetylglucosaminidase | N-Acetyl-D-glucosamine(anhydrous)N-Acetylmuramic acid + H2O -> N-Acetyl-D-glucosamine + 1,6-anhydrous-N-Acetylmuramate | cytosol | - | WP_062480417.1 | -
ACGAMK: N-acetylglucosamine kinase | N-Acetyl-D-glucosamine + ATP -> N-Acetyl-D-glucosamine 6-phosphate + ADP + H+ | cytosol | 2.7.1.59 | WP_062480130.1 | -
ANHMK: 1,6-anhydrous-N-Acetylmuramate kinase | 1,6-anhydrous-N-Acetylmuramate + ATP + H2O -> N-acetylmuramate 6-phosphate + ADP + H+ | cytosol | - | WP_062482869.1 | -
AGM4Pt2pp: GlcNAc-anhMurNAc tetrapeptide transport in via proton symport (periplasm) | N-Acetyl-D-glucosamine(anhydrous)N-Acetylmuramyl-tetrapeptide [periplasm] + H+ [periplasm] -> N-Acetyl-D-glucosamine(anhydrous)N-Acetylmuramyl-tetrapeptide [cytosol] + H+ [cytosol] | several | - | WP_062476683.1 | -
AGM4PA: N-Acetyl-D-glucosamine(anhydrous)N-Acetylmuramyl-tetrapeptide amidase | N-Acetyl-D-glucosamine(anhydrous)N-Acetylmuramyl-tetrapeptide + H2O -> L-alanine-D-glutamate-meso-2,6-diaminoheptanedioate-D-alanine + N-Acetyl-D-glucosamine(anhydrous)N-Acetylmuramic acid | cytosol | - | WP_062482358.1 | -
4PCP: Tetrapeptide L,D-carboxypeptidase | L-alanine-D-glutamate-meso-2,6-diaminoheptanedioate-D-alanine + H2O -> L-alanine-D-glutamate-meso-2,6-diaminoheptanedioate + D-Alanine | cytosol | - | WP_062476733.1 | -
UM3PL: UDP-N-acetylmuramate:L-alanyl-gamma-D-glutamyl-meso-diaminopimelate ligase | L-alanine-D-glutamate-meso-2,6-diaminoheptanedioate + ATP + UDP-N-acetylmuramate -> ADP + H+ + Phosphate + UDP-N-acetylmuramoyl-L-alanyl-D-gamma-glutamyl-meso-2,6-diaminopimelate | cytosol | - | WP_062475029.1 | -
UM4PL: UDP-N-acetylmuramate:L-alanyl-gamma-D-glutamyl-meso-diaminopimelate-D-alanine ligase | L-alanine-D-glutamate-meso-2,6-diaminoheptanedioate-D-alanine + ATP + UDP-N-acetylmuramate -> ADP + H+ + Phosphate + UDP-N-acetylmuramoyl-L-alanyl-D-gamma-glutamyl-meso-2,6-diaminopimelate-D-alanine | cytosol | - | WP_062475029.1 | -
UM4PCP: UDP-N-acetylmuramoyl-L-alanyl-D-gamma-glutamyl-meso-2,6-diaminopimelate-D-alanine L,D-carboxypeptidase | H2O + UDP-N-acetylmuramoyl-L-alanyl-D-gamma-glutamyl-meso-2,6-diaminopimelate-D-alanine -> D-Alanine + UDP-N-acetylmuramoyl-L-alanyl-D-gamma-glutamyl-meso-2,6-diaminopimelate | cytosol | - | WP_062476733.1 | -
AGM4PCP: N-Acetyl-D-glucosamine(anhydrous)N-Acetylmuramyl-tetrapeptide L,D-carboxypeptidase | N-Acetyl-D-glucosamine(anhydrous)N-Acetylmuramyl-tetrapeptide + H2O -> D-Alanine + N-Acetyl-D-glucosamine(anhydrous)N-Acetylmuramyl-tripeptide | cytosol | - | WP_062476733.1 | -
AGM3PA: N-Acetyl-D-glucosamine(anhydrous)N-Acetylmuramyl-tripeptide amidase | N-Acetyl-D-glucosamine(anhydrous)N-Acetylmuramyl-tripeptide + H2O -> L-alanine-D-glutamate-meso-2,6-diaminoheptanedioate + N-Acetyl-D-glucosamine(anhydrous)N-Acetylmuramic acid | cytosol | - | WP_062482358.1 | -
AGM3PH: N-Acetyl-D-glucosamine(anhydrous)N-Acetylmuramyl-tripeptide beta -1,4-N-acetylglucosaminidase | N-Acetyl-D-glucosamine(anhydrous)N-Acetylmuramyl-tripeptide + H2O -> N-Acetyl-D-glucosamine + 1,6-anhydrous-N-Acetylmuramyl-tripeptide | cytosol | - | WP_062480417.1 | -
AM3PA: Anhydrous-N-Acetylmuramyl-tripeptide amidase | 1,6-anhydrous-N-Acetylmuramyl-tripeptide + H2O -> L-alanine-D-glutamate-meso-2,6-diaminoheptanedioate + 1,6-anhydrous-N-Acetylmuramate | cytosol | - | WP_062482358.1 | -
AGM4PH: N-Acetyl-D-glucosamine(anhydrous)N-Acetylmuramyl-tetrapeptide beta -1,4-N-acetylglucosaminidase | N-Acetyl-D-glucosamine(anhydrous)N-Acetylmuramyl-tetrapeptide + H2O -> N-Acetyl-D-glucosamine + 1,6-anhydrous-N-Acetylmuramyl-tetrapeptide | cytosol | - | WP_062480417.1 | -
AM4PA: Anhydrous-N-Acetylmuramyl-tetrapeptide amidase | 1,6-anhydrous-N-Acetylmuramyl-tetrapeptide + H2O -> L-alanine-D-glutamate-meso-2,6-diaminoheptanedioate-D-alanine + 1,6-anhydrous-N-Acetylmuramate | cytosol | - | WP_062482358.1 | -
AM4PCP: Anhydrous-N-Acetylmuramyl-tetrapeptide L,D-carboxypeptidase | 1,6-anhydrous-N-Acetylmuramyl-tetrapeptide + H2O -> D-Alanine + 1,6-anhydrous-N-Acetylmuramyl-tripeptide | cytosol | - | WP_062476733.1 | -
MDDEP1pp: Murein D,D-endopeptidase (murein4px4p) (periplasm) | H2O + Two disacharide linked murein units, tetrapeptide corsslinked tetrapeptide (A2pm->D-ala) (middle of chain) -> Two linked disacharide tetrapeptide murein units (uncrosslinked, middle of chain) | periplasm | - | - | -
MLTGY1pp: Murein lytic transglycosylase (murein4p4p) (periplasm) | Two linked disacharide tetrapeptide murein units (uncrosslinked, middle of chain) -> 2 N-Acetyl-D-glucosamine(anhydrous)N-Acetylmuramyl-tetrapeptide | periplasm | - | WP_062478661.1 or WP_062480634.1 or WP_062481016.1 or WP_062483424.1 | -
MLDEP2pp: Murein L,D-endopeptidase (murein5px3p) (periplasm) | H2O + Two disacharide linked murein units, pentapeptide corsslinked tripeptide (A2pm->A2pm) (middle of chain) -> Two linked disacharide pentapeptide and tripeptide murein units (uncrosslinked, middle of chain) | periplasm | - | WP_062475682.1 or WP_062479334.1 or WP_062481477.1 or WP_062481479.1 or WP_062482399.1 or WP_082633211.1 or WP_082633335.1 | -
MLTGY2pp: Murein lytic transglycosylase (murein4p3p) (periplasm) | Two linked disacharide tetrapeptide and tripeptide murein units (uncrosslinked, middle of chain) -> N-Acetyl-D-glucosamine(anhydrous)N-Acetylmuramyl-tripeptide + N-Acetyl-D-glucosamine(anhydrous)N-Acetylmuramyl-tetrapeptide | periplasm | - | WP_062478661.1 or WP_062480634.1 or WP_062481016.1 or WP_062483424.1 | -
AGM3PApp: N-Acetyl-D-glucosamine(anhydrous)N-Acetylmuramyl-tripeptide amidase (periplasm) | N-Acetyl-D-glucosamine(anhydrous)N-Acetylmuramyl-tripeptide + H2O -> L-alanine-D-glutamate-meso-2,6-diaminoheptanedioate + N-Acetyl-D-glucosamine(anhydrous)N-Acetylmuramic acid | periplasm | - | WP_062483395.1 | -
AGM3Pt2pp: GlcNAc-anhMurNAc tripeptide transport in via proton symport (periplasm) | N-Acetyl-D-glucosamine(anhydrous)N-Acetylmuramyl-tripeptide [periplasm] + H+ [periplasm] -> N-Acetyl-D-glucosamine(anhydrous)N-Acetylmuramyl-tripeptide [cytosol] + H+ [cytosol] | several | - | WP_062476683.1 | -
MLTGY3pp: Murein lytic transglycosylase (murein3p3p) (periplasm) | Two linked disacharide tripeptide murein units (uncrosslinked, middle of chain) -> 2 N-Acetyl-D-glucosamine(anhydrous)N-Acetylmuramyl-tripeptide | periplasm | - | WP_062478661.1 or WP_062480634.1 or WP_062481016.1 or WP_062483424.1 | -

Genes: WP_062476733.1, WP_062480130.1, WP_062482358.1, WP_062483395.1, WP_062480417.1, WP_062476683.1, WP_062484222.1, WP_082633304.1, WP_062482869.1, WP_062475682.1, WP_062479334.1, WP_062481477.1, WP_062481479.1, WP_062482399.1, WP_082633211.1, WP_082633335.1, WP_062478661.1, WP_062480634.1, WP_062481016.1, WP_062483424.1, WP_062475029.1